Lipoate biosynthesis in Capnocytophaga canimorsus Cc5

Genome GCF_000220625.1 (Bacteroidota); 2 of 3 orthologous groups present.

- LipA, Lipoate synthase (COG0320; EC 2.8.1.8): CCAN_RS06525 (WP_013997488.1, 294 aa)
  [[Fe-S] cluster scaffold protein carrying a second [4Fe-4S](2+) cluster] + N(6)-octanoyl-L-lysyl-[protein] + 2 oxidized [2Fe-2S]-[ferredoxin] + 2 S-adenosyl-L-methionine + 4 H(+) = [[Fe-S] cluster scaffold protein] + N(6)-[(R)-dihydrolipoyl]-L-lysyl-[protein] + 4 Fe(3+) + 2 hydrogen sulfide + 2 5'-deoxyadenosine + 2 L-methionine + 2 reduced [2Fe-2S]-[ferredoxin]
- LipB, Lipoate-protein ligase B (COG0321; EC 2.3.1.181): CCAN_RS08795 (WP_013997954.1, 232 aa)
  octanoyl-[ACP] + L-lysyl-[protein] = N(6)-octanoyl-L-lysyl-[protein] + holo-[ACP] + H(+)
Not found in this genome: LplA (COG0095)
